Organism: Phyllostachys edulis
Source: MapMan bin assignment (PLAZA 5.0)

Component (2):
PH02Gene02805, PH02Gene29769

Component (2):
PH02Gene47093, PH02Gene48314

Component (1):
PH02Gene00961

MapMan bin: RNA processing > RNA modification > tRNA methylation > TRM7-TRM732/TRM734 tRNA cytidine/guanosine-methyltransferase complex
Identifier: 16.5.7.2
Parent bin: RNA processing > RNA modification > tRNA methylation
Child terms with annotated genes: RNA processing > RNA modification > tRNA methylation > TRM7-TRM732/TRM734 tRNA cytidine/guanosine-methyltransferase complex > component TRM7 (2); RNA processing > RNA modification > tRNA methylation > TRM7-TRM732/TRM734 tRNA cytidine/guanosine-methyltransferase complex > component TRM732 (2); RNA processing > RNA modification > tRNA methylation > TRM7-TRM732/TRM734 tRNA cytidine/guanosine-methyltransferase complex > component TRM734 (1)
